Mlf2
Organism: Rattus norvegicus (translated from human by orthology)
Evidence: text mining, prediction, high-throughput screens or automatic expansion of pathway diagrams; not curated as such by hand
Identifier: A0A0G2K8Z8

Text-mined or predicted regulation:
1. Cdk2 acts on Mlf2 [NetworKIN; PMID 17570479]
2. Transcription factors without a cited paper, each regulates transcription of Mlf2: A0A8I5ZMQ8 [ENCODE-proximal, HOCOMOCO, JASPAR, PAZAR, DoRothEA confidence C]; A6KC47, Hnf4a [HOCOMOCO, PAZAR, DoRothEA confidence C]; Egr1, Ets1, Fos, Foxp1, Tfap2c [PAZAR, DoRothEA confidence D]; Elk1 [ReMap, DoRothEA confidence D]; Rad21 [ENCODE-proximal]